Glycine biosynthesis in Effusibacillus dendaii

Class: Amino-acid biosynthesis. Proteins placed by automatic annotation (unreviewed entries).

Sub-pathway: glycine from L-serine
Step 1 of 1: glycine hydroxymethyltransferase (EC 2.1.2.1). Genes: glyA (skT53_26540, A0A7I8DFD6)
  (6R)-5,10-methylene-5,6,7,8-tetrahydrofolate + glycine + H2O = (6S)-5,6,7,8-tetrahydrofolate + L-serine [RHEA:15481]
